Pyridoxal 5'-phosphate salvage in Mycetomoellerius zeteki

Class: Cofactor metabolism. Proteins placed by automatic annotation (unreviewed entries).

Sub-pathway: pyridoxal 5'-phosphate from pyridoxal
Step 1 of 1: pyridoxal kinase (EC 2.7.1.35). Genes: ALC60_03564 (A0A151XB43)
  pyridoxal + ATP = pyridoxal 5'-phosphate + ADP + H(+) [RHEA:10224]
  pyridoxine + ATP = pyridoxine 5'-phosphate + ADP + H(+) [RHEA:25108]
  pyridoxamine + ATP = pyridoxamine 5'-phosphate + ADP + H(+) [RHEA:25104]

Not placed at a step:
Other members. Genes: ALC60_05972 (A0A151X4C1)
